MapMan bin: Lipid metabolism > galactolipid and sulfolipid biosynthesis > phosphatidate phosphatase
Species: Aquilegia oxysepala
Database: MapMan bin assignment (PLAZA 5.0)
Identifier: 5.3.1
Parent bin: Lipid metabolism > galactolipid and sulfolipid biosynthesis

Genes assigned to this bin (2):
- Aqoxy4G03078
- Aqoxy6G01351
